Molybdopterin biosynthesis in Amycolatopsis albispora

Class: Cofactor biosynthesis. Proteins placed by automatic annotation (unreviewed entries).

Member: molybdopterin molybdotransferase (EC 2.10.1.1). Genes: A4R43_24945 (A0A344LBB3), A4R43_26095 (A0A344LBV9)
  adenylyl-molybdopterin + molybdate = Mo-molybdopterin + AMP + H(+) [RHEA:35047]
Member: GTP 3',8-cyclase (EC 4.1.99.22). Genes: moaA (A4R43_25905, A0A344LBS9)
  GTP + AH2 + S-adenosyl-L-methionine = (8S)-3',8-cyclo-7,8-dihydroguanosine 5'-triphosphate + 5'-deoxyadenosine + L-methionine + A + H(+) [RHEA:49576]
Member: cyclic pyranopterin monophosphate synthase (EC 4.6.1.17). Genes: A4R43_25930 (A0A344LBT4)
  (8S)-3',8-cyclo-7,8-dihydroguanosine 5'-triphosphate = cyclic pyranopterin phosphate + diphosphate [RHEA:49580]
Other members. Genes: A4R43_25925 (A0A344LBT3)
